Fatty acid beta-oxidation in Actinomadura madurae

Class: Lipid metabolism. Proteins placed by automatic annotation (unreviewed entries).

Member: 3-hydroxyacyl-CoA dehydrogenase (EC 1.1.1.35). Genes: SAMN04489713_102287 (A0A1I4ZQ34)
  a (3S)-3-hydroxyacyl-CoA + NAD(+) = a 3-oxoacyl-CoA + NADH + H(+) [RHEA:22432]
Other members. Genes: SAMN04489713_13241 (A0A1I5YGX4)
